Pathway: C5-Branched dibasic acid metabolism - Allosphingosinicella flava
KEGG pathway sflv00660
Organism: Allosphingosinicella flava (Prokaryotes > Bacteria > Alphaproteobacteria > Allosphingosinicella)
The steps and any description are KEGG's general ones. This genome's genes are matched to them by orthology.
Class: Metabolism > Carbohydrate metabolism

[Reactions]
* Pyruvate => (S)-2-Acetolactate. (S)-2-Acetolactate + CO2 <=> 2 Pyruvate (R00226, EC 2.2.1.6). Catalysed by acetolactate synthase I/II/III large subunit: IC614_00760.
* Itaconate <=> Itaconyl-CoA. ATP + Itaconate + CoA <=> ADP + Orthophosphate + Itaconyl-CoA (R02404, EC 6.2.1.5). Catalysed by succinyl-CoA synthetase alpha subunit: sucD (IC614_07175); succinyl-CoA synthetase beta subunit: sucC (IC614_08955).
* (3S)-Citramalyl-CoA <=> Pyruvate. (3S)-Citramalyl-CoA <=> Acetyl-CoA + Pyruvate (R00237, EC 4.1.3.25). Catalysed by (S)-citramalyl-CoA lyase: IC614_07670.
* (3S)-Citramalyl-CoA <=> Itaconyl-CoA. (3S)-Citramalyl-CoA <=> Itaconyl-CoA + H2O (R02491, EC 4.2.1.56). Catalysed by itaconyl-CoA hydratase: IC614_07675.
